Organism: Chenopodium quinoa
Source: MapMan bin assignment (MapMan store resource 546)

Component (3):
aur62018416-ra, aur62021027-ra, aur62041298-ra

Component (2):
aur62015204-ra, aur62017667-ra

MapMan bin: RNA biosynthesis > RNA polymerase II-dependent transcription > transcription elongation > SPT6-IWS1 transcription elongation complex
Identifier: 15.3.5.4
Parent bin: RNA biosynthesis > RNA polymerase II-dependent transcription > transcription elongation
Child terms with annotated genes: RNA biosynthesis > RNA polymerase II-dependent transcription > transcription elongation > SPT6-IWS1 transcription elongation complex > component SPT6 (3); RNA biosynthesis > RNA polymerase II-dependent transcription > transcription elongation > SPT6-IWS1 transcription elongation complex > component IWS1 (2)
